Glycine biosynthesis in Szabonella alba

Class: Amino-acid biosynthesis. Proteins placed by automatic annotation (unreviewed entries).

Sub-pathway: glycine from L-serine
Step 1 of 1: glycine hydroxymethyltransferase (EC 2.1.2.1). Genes: glyA (JL811_13130, A0A8K0Y0G3)
  (6R)-5,10-methylene-5,6,7,8-tetrahydrofolate + glycine + H2O = (6S)-5,6,7,8-tetrahydrofolate + L-serine [RHEA:15481]
